Organism: Galdieria sulphuraria
Source: MapMan bin assignment (Mercator4 X4, Ensembl Plants 39)

Genes assigned to this bin (1):
- Gasu_16320 (dTDP-4-dehydrorhamnose reductase)

MapMan bin: Carbohydrate metabolism > nucleotide sugar biosynthesis > UDP-L-rhamnose synthesis > UDP-L-rhamnose synthase
Identifier: 3.8.6.1
Parent bin: Carbohydrate metabolism > nucleotide sugar biosynthesis > UDP-L-rhamnose synthesis
